# Sesquiterpenoid and triterpenoid biosynthesis - Halorubrum ezzemoulense
KEGG pathway hezz00909
Organism: Halorubrum ezzemoulense (Prokaryotes > Archaea > Methanobacteriota > Halorubrum)
Projected from a reference pathway through KEGG orthologs, so not all of it need apply to this organism.
Class: Metabolism > Metabolism of terpenoids and polyketides

Sesquiterpenoids (C15 terpenoids) are a group of terpenoids consisting of three isoprene units. They are derive from farnesyl diphosphate (FPP) and can be cyclized to produce various skeletal structures. Sesquiterpenoid biosynthesis begins with the loss of diphosphate from FPP under the action of sesquiterpene synthesis enzymes, generating an allylic cation that is highly susceptible to intramolecular attacks. Cyclization of the farnesyl cation may take place onto either of the remaining double bonds with the result that 6-, 10-, or 11-membered rings may be formed. Many sesquiterpenoids have been isolated from plants, fungi, marine organisms, and Streptomyces species. This map shows a few examples of acyclic and cyclic sesquiterpenoids.

Reactions:
  trans,trans-Farnesyl diphosphate => Presqualene diphosphate. 2 trans,trans-Farnesyl diphosphate <=> Diphosphate + Presqualene diphosphate (R00702, EC 2.5.1.21). Catalysed by farnesyl-diphosphate farnesyltransferase: EO776_05910.
  Presqualene diphosphate => Squalene. Presqualene diphosphate + NADPH + H+ <=> Diphosphate + Squalene + NADP+ (R02872, EC 2.5.1.21). Catalysed by farnesyl-diphosphate farnesyltransferase: EO776_05910.
